Protein homeostasis > ubiquitin-proteasome system > ubiquitin-fold protein conjugation > RUB/NEDD8 conjugation (neddylation) > ubiquitin-fold protein (RUB)
Aquilegia oxysepala, MapMan bin assignment (PLAZA 5.0)

Identifier: 19.2.2.3.1
Parent bin: Protein homeostasis > ubiquitin-proteasome system > ubiquitin-fold protein conjugation > RUB/NEDD8 conjugation (neddylation)

Genes assigned to this bin (1):
- Aqoxy3G03025
